# Steroid degradation - Shewanella mesophila
KEGG pathway smes00984
Organism: Shewanella mesophila (Prokaryotes > Bacteria > other Gammaproteobacteria > Shewanella)
The steps and any description are KEGG's general ones. This genome's genes are matched to them by orthology.
Only part of this genome's gene assignments is listed here.
Class: Metabolism > Xenobiotics biodegradation and metabolism

Reactions:
* 3-[(3aS,4S,5R,7aS)-5-Hydroxy-7a-methyl-1-oxooctahydro-1H-inden-4-yl]-3-oxopropanoyl-CoA => Acetyl-CoA + (3aS,4S,5R,7aS)-5-Hydroxy-7a-methyl-1-oxooctahydro-1H-indene-4-carboxyl-CoA. 3-[(3aS,4S,5R,7aS)-5-Hydroxy-7a-methyl-1-oxooctahydro-1H-inden-4-yl]-3-oxopropanoyl-CoA + CoA <=> (3aS,4S,5R,7aS)-5-Hydroxy-7a-methyl-1-oxooctahydro-1H-indene-4-carboxyl-CoA + Acetyl-CoA (R13479, EC 2.3.1.16). Catalysed by acetyl-CoA acyltransferase: fadA (K0I73_00080), fadI (K0I73_07170).
* 9-Carboxy-6-methyl-3,7-dioxononanoyl-CoA => Acetyl-CoA + 7-Carboxy-4-methyl-5-oxoheptanoyl-CoA. 9-Carboxy-6-methyl-3,7-dioxononanoyl-CoA + CoA <=> 7-Carboxy-4-methyl-5-oxoheptanoyl-CoA + Acetyl-CoA (R13483, EC 2.3.1.16). Catalysed by acetyl-CoA acyltransferase: fadA, fadI.
* 3,24-Dioxocholest-4-en-26-oyl-CoA => Propanoyl-CoA + 3-Oxochol-4-en-24-oyl-CoA. 3,24-Dioxocholest-4-en-26-oyl-CoA + CoA <=> 3-Oxochol-4-en-24-oyl-CoA + Propanoyl-CoA (R13467, EC 2.3.1.16). Catalysed by acetyl-CoA acyltransferase: fadA, fadI.
* 3,22-Dioxochol-4-en-24-oyl-CoA => Acetyl-CoA + 3-Oxopregnene-20-carboxyl-CoA. 3,22-Dioxochol-4-en-24-oyl-CoA + CoA <=> 3-Oxopregnene-20-carboxyl-CoA + Acetyl-CoA (R13471, EC 2.3.1.16). Catalysed by acetyl-CoA acyltransferase: fadA, fadI.
